Pentose phosphate pathway in Cellulomonas soli

Class: Carbohydrate degradation. Proteins placed by automatic annotation (unreviewed entries).

Sub-pathway: D-glyceraldehyde 3-phosphate and beta-D-fructose 6-phosphate from D-ribose 5-phosphate and D-xylulose 5-phosphate (non-oxidative stage)
Step 2 of 3: transaldolase (EC 2.2.1.2). Genes: talA (CSO01_09460, A0A512PAJ1)
  D-sedoheptulose 7-phosphate + D-glyceraldehyde 3-phosphate = D-erythrose 4-phosphate + beta-D-fructose 6-phosphate [RHEA:17053]

Sub-pathway: D-ribulose 5-phosphate from D-glucose 6-phosphate (oxidative stage)
Step 1 of 3: glucose-6-phosphate dehydrogenase (NADP(+)) (EC 1.1.1.49); glucose-6-phosphate dehydrogenase [NAD(P)(+)] (EC 1.1.1.363). Genes: zwf_1 (CSO01_09470, A0A512PAV4)
  D-glucose 6-phosphate + NADP(+) = 6-phospho-D-glucono-1,5-lactone + NADPH + H(+) [RHEA:15841]
Step 2 of 3: 6-phosphogluconolactonase (EC 3.1.1.31). Genes: pgl (CSO01_09490, A0A512PAK3)
  6-phospho-D-glucono-1,5-lactone + H2O = 6-phospho-D-gluconate + H(+) [RHEA:12556]
Step 3 of 3: phosphogluconate dehydrogenase (NADP(+)-dependent, decarboxylating) (EC 1.1.1.44). Genes: CSO01_07180 (A0A512P9X1)
  6-phospho-D-gluconate + NADP(+) = D-ribulose 5-phosphate + CO2 + NADPH [RHEA:10116]
